Organism: Stutzerimonas zhaodongensis. Proteins placed by automatic annotation (unreviewed entries).

Sub-pathway: glycine from L-serine
Step 1 of 1: glycine hydroxymethyltransferase (EC 2.1.2.1). Genes: glyA (EA797_13735, A0A3M2HNC6), glyA (EA797_13795, A0A3M2HSB4)
  (6R)-5,10-methylene-5,6,7,8-tetrahydrofolate + glycine + H2O = (6S)-5,6,7,8-tetrahydrofolate + L-serine [RHEA:15481]

Pathway: glycine biosynthesis (amino-acid biosynthesis) in Stutzerimonas zhaodongensis.
